Organism: Copranaerobaculum intestinale. Proteins placed by automatic annotation (unreviewed entries).

Member: D-alanine--D-alanine ligase (EC 6.3.2.4). Genes: ddl (GSF08_06930, A0A6N8U635), ddl (GSF08_03230, A0A6N8U8S1)
  2 D-alanine + ATP = D-alanyl-D-alanine + ADP + phosphate + H(+) [RHEA:11224]
Member: UDP-N-acetylmuramate dehydrogenase (EC 1.3.1.98). Genes: murB (GSF08_06005, A0A6N8U823), murB (GSF08_04640, A0A6N8U922)
  UDP-N-acetyl-alpha-D-muramate + NADP(+) = UDP-N-acetyl-3-O-(1-carboxyvinyl)-alpha-D-glucosamine + NADPH + H(+) [RHEA:12248]
Member: glutamate racemase (EC 5.1.1.3). Genes: murI (GSF08_07690, A0A6N8U7L0)
  L-glutamate = D-glutamate [RHEA:12813]
Member: UDP-N-acetylmuramoyl-L-alanine--D-glutamate ligase (EC 6.3.2.9). Genes: murD (GSF08_04740, A0A6N8U941)
  UDP-N-acetyl-alpha-D-muramoyl-L-alanine + D-glutamate + ATP = UDP-N-acetyl-alpha-D-muramoyl-L-alanyl-D-glutamate + ADP + phosphate + H(+) [RHEA:16429]
Member: UDP-N-acetylglucosamine 1-carboxyvinyltransferase (EC 2.5.1.7). Genes: murA (GSF08_01350, A0A6N8U7R7)
  phosphoenolpyruvate + UDP-N-acetyl-alpha-D-glucosamine = UDP-N-acetyl-3-O-(1-carboxyvinyl)-alpha-D-glucosamine + phosphate [RHEA:18681]
Member: UDP-N-acetylmuramate--L-alanine ligase (EC 6.3.2.8). Genes: murC (GSF08_08275, A0A6N8U8Z5)
  UDP-N-acetyl-alpha-D-muramate + L-alanine + ATP = UDP-N-acetyl-alpha-D-muramoyl-L-alanine + ADP + phosphate + H(+) [RHEA:23372]
Member: UDP-N-acetylmuramoyl-L-alanyl-D-glutamate--2,6-diaminopimelate ligase (EC 6.3.2.13). Genes: murE (GSF08_04730, A0A6N8U5S5)
  UDP-N-acetyl-alpha-D-muramoyl-L-alanyl-D-glutamate + meso-2,6-diaminopimelate + ATP = UDP-N-acetyl-alpha-D-muramoyl-L-alanyl-gamma-D-glutamyl-meso-2,6-diaminopimelate + ADP + phosphate + H(+) [RHEA:23676]
Member: peptidoglycan glycosyltransferase (EC 2.4.99.28). Genes: GSF08_02005 (A0A6N8U841), GSF08_11125 (A0A6N8U8E9), GSF08_08065 (A0A6N8UAY0), GSF08_11265 (A0A6N8UAZ4)
  [GlcNAc-(1->4)-Mur2Ac(oyl-L-Ala-gamma-D-Glu-L-Lys-D-Ala-D-Ala)](n)-di-trans,octa-cis-undecaprenyl diphosphate + beta-D-GlcNAc-(1->4)-Mur2Ac(oyl-L-Ala-gamma-D-Glu-L-Lys-D-Ala-D-Ala)-di-trans,octa-cis-undecaprenyl diphosphate = [GlcNAc-(1->4)-Mur2Ac(oyl-L-Ala-gamma-D-Glu-L-Lys-D-Ala-D-Ala)](n+1)-di-trans,octa-cis-undecaprenyl diphosphate + di-trans,octa-cis-undecaprenyl diphosphate + H(+) [RHEA:23708]
Member: UDP-N-acetylmuramoyl-tripeptide--D-alanyl-D-alanine ligase (EC 6.3.2.10). Genes: murF (GSF08_06925, A0A6N8UE42)
  D-alanyl-D-alanine + UDP-N-acetyl-alpha-D-muramoyl-L-alanyl-gamma-D-glutamyl-meso-2,6-diaminopimelate + ATP = UDP-N-acetyl-alpha-D-muramoyl-L-alanyl-gamma-D-glutamyl-meso-2,6-diaminopimeloyl-D-alanyl-D-alanine + ADP + phosphate + H(+) [RHEA:28374]
Member: phospho-N-acetylmuramoyl-pentapeptide-transferase (EC 2.7.8.13). Genes: mraY (GSF08_04735, A0A6N8U592)
  UDP-N-acetyl-alpha-D-muramoyl-L-alanyl-gamma-D-glutamyl-meso-2,6-diaminopimeloyl-D-alanyl-D-alanine + di-trans,octa-cis-undecaprenyl phosphate = di-trans,octa-cis-undecaprenyl diphospho-N-acetyl-alpha-D-muramoyl-L-alanyl-D-glutamyl-meso-2,6-diaminopimeloyl-D-alanyl-D-alanine + UMP [RHEA:28386]
Member: undecaprenyldiphospho-muramoylpentapeptide beta-N-acetylglucosaminyltransferase (EC 2.4.1.227). Genes: murG (GSF08_04635, A0A6N8U569)
  di-trans,octa-cis-undecaprenyl diphospho-N-acetyl-alpha-D-muramoyl-L-alanyl-D-glutamyl-meso-2,6-diaminopimeloyl-D-alanyl-D-alanine + UDP-N-acetyl-alpha-D-glucosamine = di-trans,octa-cis-undecaprenyl diphospho-[N-acetyl-alpha-D-glucosaminyl-(1->4)]-N-acetyl-alpha-D-muramoyl-L-alanyl-D-glutamyl-meso-2,6-diaminopimeloyl-D-alanyl-D-alanine + UDP + H(+) [RHEA:31227]
Member: lipid II isoglutaminyl synthase (glutamine-hydrolyzing) (EC 6.3.5.13); glutaminase (EC 3.5.1.2). Genes: gatD (GSF08_07900, A0A6N8U7M3)
  beta-D-GlcNAc-(1->4)-Mur2Ac(oyl-L-Ala-gamma-D-Glu-L-Lys-D-Ala-D-Ala)-di-trans,octa-cis-undecaprenyl diphosphate + L-glutamine + ATP + H2O = beta-D-GlcNAc-(1->4)-Mur2Ac(oyl-L-Ala-D-isoglutaminyl-L-Lys-D-Ala-D-Ala)-di-trans,octa-cis-undecaprenyl diphosphate + L-glutamate + ADP + phosphate + H(+) [RHEA:57928]
  L-glutamine + H2O = L-glutamate + NH4(+) [RHEA:15889]
Member: lipid II isoglutaminyl synthase (glutamine-hydrolyzing) (EC 6.3.5.13). Genes: murT (GSF08_07905, A0A6N8U777)
  beta-D-GlcNAc-(1->4)-Mur2Ac(oyl-L-Ala-gamma-D-Glu-L-Lys-D-Ala-D-Ala)-di-trans,octa-cis-undecaprenyl diphosphate + L-glutamine + ATP + H2O = beta-D-GlcNAc-(1->4)-Mur2Ac(oyl-L-Ala-D-isoglutaminyl-L-Lys-D-Ala-D-Ala)-di-trans,octa-cis-undecaprenyl diphosphate + L-glutamate + ADP + phosphate + H(+) [RHEA:57928]
  beta-D-GlcNAc-(1->4)-Mur2Ac(oyl-L-Ala-gamma-D-Glu-L-Lys-D-Ala-D-Ala)-di-trans,octa-cis-undecaprenyl diphosphate + ATP = beta-D-GlcNAc-(1->4)-Mur2Ac(oyl-L-Ala-gamma-D-O-P-Glu-L-Lys-D-Ala-D-Ala)-di-trans,octa-cis-undecaprenyl diphosphate + ADP [RHEA:59488]
  beta-D-GlcNAc-(1->4)-Mur2Ac(oyl-L-Ala-gamma-D-O-P-Glu-L-Lys-D-Ala-D-Ala)-di-trans,octa-cis-undecaprenyl diphosphate + NH4(+) = beta-D-GlcNAc-(1->4)-Mur2Ac(oyl-L-Ala-D-isoglutaminyl-L-Lys-D-Ala-D-Ala)-di-trans,octa-cis-undecaprenyl diphosphate + phosphate + H(+) [RHEA:57932]
Other members. Genes: GSF08_04680 (A0A6N8U5R6), murE (GSF08_07605, A0A6N8UAN4), GSF08_08185 (A0A6N8UF23)

Pathway: peptidoglycan biosynthesis (cell wall biogenesis) in Copranaerobaculum intestinale.
